MapMan bin: Protein biosynthesis > translation initiation > Pre-Initiation Complex (PIC) module > eIF3 mRNA-to-PIC binding complex > component eIF3a
Species: Aegilops tauschii
Database: MapMan bin assignment (PLAZA 5.0)
Identifier: 17.4.1.3.1
Parent bin: Protein biosynthesis > translation initiation > Pre-Initiation Complex (PIC) module > eIF3 mRNA-to-PIC binding complex

Genes assigned to this bin (4):
AET0Gv20096400 AET3Gv20043400 AET5Gv20129500 AET7Gv20193300
